Organism: Heterocephalus glaber
Source: Rat Genome Database Pathway Ontology annotations
Evidence codes: ISO sequence orthology

Genes annotated directly: ISO from SMPDB (19):
Aldh4a1, Arg1, Asl, Ass1, Ckb, Cps1, Dao, Eprs1, Gamt, Gatm, Glud1, Got1, Nos1, Oat, Otc, P4ha3, Pycr2, Rars2, Slc25a15

Pathway: ornithine translocase deficiency pathway
An inherited condition resulting from alterations in the urea cycle pathway.
Identifier: PW:0002563
Synonyms: hyperornithinemia-hyperammonemia-homocitrullinemia syndrome pathway
Parent terms: is a inborn error of urea cycle pathway
